D-galactonate degradation in Xanthomonas hortorum pv. vitians

Class: Carbohydrate acid metabolism. Proteins placed by automatic annotation (unreviewed entries).

Sub-pathway: D-glyceraldehyde 3-phosphate and pyruvate from D-galactonate
Step 1 of 3: galactonate dehydratase (EC 4.2.1.6). Genes: dgoD (CFBP498_34810, A0A6V7EEK8)
  D-galactonate = 2-dehydro-3-deoxy-D-galactonate + H2O [RHEA:18649]
